Organism: Sphingobium wenxiniae. Proteins placed by automatic annotation (unreviewed entries).

Sub-pathway: cob(II)yrinate a,c-diamide from sirohydrochlorin (anaerobic route)
Step 10 of 10: cobyrinate a,c-diamide synthase (glutamine-hydrolyzing) (EC 6.3.5.11). Genes: cbiA (ATN00_04710, A0A0S3EW95)
  cob(II)yrinate + 2 L-glutamine + 2 ATP + 2 H2O = cob(II)yrinate a,c diamide + 2 L-glutamate + 2 ADP + 2 phosphate + 2 H(+) [RHEA:26289]

Sub-pathway: adenosylcobalamin from cob(II)yrinate a,c-diamide
Step 2 of 7: corrinoid adenosyltransferase (EC 2.5.1.17). Genes: ATN00_00190 (A0A0S3EU56), ATN00_02355 (A0A0S3EV65), ATN00_04720 (A0A0S3EWA0)
  2 cob(II)yrinate a,c diamide + reduced [electron-transfer flavoprotein] + 2 ATP = 2 adenosylcob(III)yrinate a,c-diamide + 2 triphosphate + oxidized [electron-transfer flavoprotein] + 3 H(+) [RHEA:11528]
  2 cob(II)alamin + reduced [electron-transfer flavoprotein] + 2 ATP = 2 adenosylcob(III)alamin + 2 triphosphate + oxidized [electron-transfer flavoprotein] + 3 H(+) [RHEA:28671]
Step 2 of 7: corrinoid adenosyltransferase (EC 2.5.1.17). Genes: IQ35_02429 (A0A562KBH3)
  2 cob(II)alamin + reduced [electron-transfer flavoprotein] + 2 ATP = 2 adenosylcob(III)alamin + 2 triphosphate + oxidized [electron-transfer flavoprotein] + 3 H(+) [RHEA:28671]
  2 cob(II)yrinate a,c diamide + reduced [electron-transfer flavoprotein] + 2 ATP = 2 adenosylcob(III)yrinate a,c-diamide + 2 triphosphate + oxidized [electron-transfer flavoprotein] + 3 H(+) [RHEA:11528]
Step 5 of 7: adenosylcobinamide-phosphate guanylyltransferase (EC 2.7.7.62); adenosylcobinamide kinase (EC 2.7.1.156). Genes: ATN00_04765 (A0A0S3EWF5), IQ35_03799 (A0A562K228)
  adenosylcob(III)inamide phosphate + GTP + H(+) = adenosylcob(III)inamide-GDP + diphosphate [RHEA:22712]
  adenosylcob(III)inamide + GTP = adenosylcob(III)inamide phosphate + GDP + H(+) [RHEA:15765]
  adenosylcob(III)inamide + ATP = adenosylcob(III)inamide phosphate + ADP + H(+) [RHEA:15769]
Step 5 of 7: adenosylcobinamide-phosphate guanylyltransferase (EC 2.7.7.62); adenosylcobinamide kinase (EC 2.7.1.156). Genes: ATN00_06855 (A0A0S3F4Q4)
  adenosylcob(III)inamide phosphate + GTP + H(+) = adenosylcob(III)inamide-GDP + diphosphate [RHEA:22712]
  adenosylcob(III)inamide + ATP = adenosylcob(III)inamide phosphate + ADP + H(+) [RHEA:15769]
  adenosylcob(III)inamide + GTP = adenosylcob(III)inamide phosphate + GDP + H(+) [RHEA:15765]
Step 7 of 7: adenosylcobinamide-GDP ribazoletransferase (EC 2.7.8.26). Genes: cobS (ATN00_04745, A0A0S3EWC3), cobS (ATN00_13225, A0A0S3F0B0)
  alpha-ribazole + adenosylcob(III)inamide-GDP = adenosylcob(III)alamin + GMP + H(+) [RHEA:16049]
  alpha-ribazole 5'-phosphate + adenosylcob(III)inamide-GDP = adenosylcob(III)alamin 5'-phosphate + GMP + H(+) [RHEA:23560]

Not placed at a step:
Member: threonine-phosphate decarboxylase (EC 4.1.1.81). Genes: ATN00_13220 (A0A0S3F0A7), ATN00_04750 (A0A0S3F3W0)
  O-phospho-L-threonine + H(+) = (R)-1-aminopropan-2-yl phosphate + CO2 [RHEA:11492]
Other members. Genes: ATN00_04690 (A0A0S3EW86), ATN00_04680 (A0A0S3EWA5), ATN00_04695 (A0A0S3EWA9), ATN00_04705 (A0A0S3EWB6), cobQ (ATN00_04760, A0A0S3EWB7), ATN00_04685 (A0A0S3EWD7), cobH (ATN00_04675, A0A0S3EWE0), cobD (ATN00_04755, A0A0S3EWF6), cobQ (ATN00_12855, A0A0S3F068), cobD (ATN00_13215, A0A0S3F0C6), cobD (IQ35_03801, A0A562K222), cobQ (IQ35_00201, A0A562KQE2)

Pathway: adenosylcobalamin biosynthesis (cofactor biosynthesis) in Sphingobium wenxiniae.
